UDP-alpha-D-glucuronate biosynthesis in Nocardia uniformis

Class: Nucleotide-sugar biosynthesis. Proteins placed by automatic annotation (unreviewed entries).

Sub-pathway: UDP-alpha-D-glucuronate from UDP-alpha-D-glucose
Step 1 of 1: UDP-glucose 6-dehydrogenase (EC 1.1.1.22). Genes: HLB23_13140 (A0A849BZP6), HLB23_40385 (A0A849CDU1), HLB23_27055 (A0A849CI47)
  UDP-alpha-D-glucose + 2 NAD(+) + H2O = UDP-alpha-D-glucuronate + 2 NADH + 3 H(+) [RHEA:23596]
